Dimethylallyl diphosphate biosynthesis in Desulfurobacterium indicum

Class: Isoprenoid biosynthesis. Proteins placed by automatic annotation (unreviewed entries).

Sub-pathway: dimethylallyl diphosphate from (2E)-4-hydroxy-3-methylbutenyl diphosphate
Step 1 of 1: 4-hydroxy-3-methylbut-2-enyl diphosphate reductase (EC 1.17.7.4). Genes: ispH (BLW93_03725, A0A1R1MLM9)
  isopentenyl diphosphate + 2 oxidized [2Fe-2S]-[ferredoxin] + H2O = (2E)-4-hydroxy-3-methylbut-2-enyl diphosphate + 2 reduced [2Fe-2S]-[ferredoxin] + 2 H(+) [RHEA:24488]
  dimethylallyl diphosphate + 2 oxidized [2Fe-2S]-[ferredoxin] + H2O = (2E)-4-hydroxy-3-methylbut-2-enyl diphosphate + 2 reduced [2Fe-2S]-[ferredoxin] + 2 H(+) [RHEA:24825]
